Organism: Oryza sativa Japonica Group
Source: MapMan bin assignment (MapMan store resource 541)

Genes assigned to this bin (1):
- LOC4346906 (enolase 1, chloroplastic)

MapMan bin: Carbohydrate metabolism > plastidial glycolysis > enolase
Identifier: 3.12.7
Parent bin: Carbohydrate metabolism > plastidial glycolysis
